# 26 > 11 > 1 > 4 > 1

Organism: Solanum tuberosum
Source: MapMan bin assignment (Mercator4 v7, UniTato)

Genes assigned to this bin (2):
- Soltu.DM.03G012000
- Soltu.DM.11G003680

Identifier: 26.11.1.4.1
Parent bin: 26 > 11 > 1 > 4
